(S)-allantoin degradation in Atta cephalotes

Class: Nitrogen metabolism. Proteins placed by automatic annotation (unreviewed entries).

Sub-pathway: allantoate from (S)-allantoin
Step 1 of 1: allantoinase (EC 3.5.2.5). Genes: 105620972 (A0A158NJX8)
  (S)-allantoin + H2O = allantoate + H(+) [RHEA:17029]
